L-phenylalanine degradation in Melaminivora alkalimesophila

Class: Amino-acid degradation. Proteins placed by automatic annotation (unreviewed entries).

Sub-pathway: acetoacetate and fumarate from L-phenylalanine
Step 1 of 6: phenylalanine 4-monooxygenase (EC 1.14.16.1). Genes: DFR36_106177 (A0A317RCD6)
  (6R)-L-erythro-5,6,7,8-tetrahydrobiopterin + L-phenylalanine + O2 = (4aS,6R)-4a-hydroxy-L-erythro-5,6,7,8-tetrahydrobiopterin + L-tyrosine [RHEA:20273]
